Vesicle trafficking > regulation of membrane tethering and fusion > RAB-GTPase membrane association > RAB-GTPase GDP-dissociation inhibitor (RAB-GDI)
Galdieria sulphuraria, MapMan bin assignment (Mercator4 X4, Ensembl Plants 39)

Identifier: 22.9.4.2
Parent bin: Vesicle trafficking > regulation of membrane tethering and fusion > RAB-GTPase membrane association

Genes assigned to this bin (1):
- Gasu_14400 (Rab GDP-dissociation inhibitor)
